Methylglyoxal degradation in Allomyces macrogynus ATCC 38327

Class: Secondary metabolite metabolism. Proteins placed by automatic annotation (unreviewed entries).

Sub-pathway: (R)-lactate from methylglyoxal
Step 2 of 2: hydroxyacylglutathione hydrolase (EC 3.1.2.6). Genes: AMAG_07403 (A0A0L0SI07), AMAG_08303 (A0A0L0SKP9)
  an S-(2-hydroxyacyl)glutathione + H2O = a 2-hydroxy carboxylate + glutathione + H(+) [RHEA:21864]

Not placed at a step:
Other members. Genes: AMAG_05145 (A0A0L0SB96)
